A KEGG organism pathway
Organism: Citricoccus muralis (Prokaryotes > Bacteria > Actinomycetota > Citricoccus)
Projected from a reference pathway through KEGG orthologs, so not all of it need apply to this organism.

## Reaction sequence 1 (genes listed for only part of it)
1. 3-Phospho-D-glycerate => 3-Phosphonooxypyruvate. 3-Phospho-D-glycerate + NAD+ <=> 3-Phosphonooxypyruvate + NADH + H+ (R01513, EC 1.1.1.95). Catalysed by D-3-phosphoglycerate dehydrogenase / 2-oxoglutarate reductase: serA (P8192_06395), P8192_12520.
2. 3-Phosphonooxypyruvate => O-Phospho-L-serine. O-Phospho-L-serine + 2-Oxoglutarate <=> 3-Phosphonooxypyruvate + L-Glutamate (R04173, EC 2.6.1.52). Catalysed by phosphoserine aminotransferase: serC (P8192_03920).
3. O-Phospho-L-serine => L-Serine. Reaction R00582. No gene is listed for this step.

## Reaction sequence 2 (genes listed for only part of it)
1. D-Ribulose 5-phosphate + Formaldehyde => D-arabino-Hex-3-ulose 6-phosphate. Reaction R05338. No gene is listed for this step.
2. D-arabino-Hex-3-ulose 6-phosphate => D-Fructose 6-phosphate. Reaction R05339. No gene is listed for this step.
3. D-Fructose 6-phosphate => D-Fructose 1,6-bisphosphate. ATP + D-Fructose 6-phosphate <=> ADP + D-Fructose 1,6-bisphosphate (R00756, EC 2.7.1.11). Catalysed by ATP-dependent phosphofructokinase / diphosphate-dependent phosphofructokinase: P8192_10880.
4. D-Fructose 1,6-bisphosphate <=> D-Glyceraldehyde 3-phosphate. D-Fructose 1,6-bisphosphate <=> Glycerone phosphate + D-Glyceraldehyde 3-phosphate (R01068, EC 4.1.2.13). Catalysed by fructose-bisphosphate aldolase, class II: fbaA (P8192_01920).

## Further reactions
* Glycine => L-Serine. 5,10-Methylenetetrahydrofolate + Glycine + H2O <=> Tetrahydrofolate + L-Serine (R00945, EC 2.1.2.1). Catalysed by glycine hydroxymethyltransferase: glyA (P8192_04270), glyA (P8192_04670).
* L-Serine => Hydroxypyruvate. L-Serine + Glyoxylate <=> Hydroxypyruvate + Glycine (R00588, EC 2.6.1.45). Catalysed by alanine-glyoxylate transaminase / serine-glyoxylate transaminase / serine-pyruvate transaminase: P8192_04640.
* 2-Phospho-D-glycerate <=> Phosphoenolpyruvate. 2-Phospho-D-glycerate <=> Phosphoenolpyruvate + H2O (R00658, EC 4.2.1.11). Catalysed by enolase 1/2/3: eno (P8192_04400).
* Acetate <=> Acetyl phosphate. ATP + Acetate <=> ADP + Acetyl phosphate (R00315, EC 2.7.2.1). Catalysed by acetate kinase: P8192_01585.
* Acetyl phosphate <=> Acetyl-CoA. Acetyl-CoA + Orthophosphate <=> CoA + Acetyl phosphate (R00230, EC 2.3.1.8). Catalysed by phosphate acetyltransferase: pta (P8192_01615).
* Acetate <=> Acetyl-CoA. ATP + Acetate + CoA <=> AMP + Diphosphate + Acetyl-CoA (R00235, EC 6.2.1.1). Catalysed by acetyl-CoA synthetase: acs (P8192_02500), P8192_10815, P8192_11455.
* 3-Sulfopyruvate => Sulfoacetaldehyde. 3-Sulfopyruvate <=> Sulfoacetaldehyde + CO2 (R05774, EC 4.1.1.79). Catalysed by sulfopyruvate decarboxylase subunit beta: P8192_05545.
* D-Fructose 1,6-bisphosphate => D-Fructose 6-phosphate. D-Fructose 1,6-bisphosphate + H2O <=> D-Fructose 6-phosphate + Orthophosphate (R00762, EC 3.1.3.11). Catalysed by fructose-1,6-bisphosphatase II: glpX (P8192_04540).
* L-Serine => 5,10-Methylenetetrahydromethanopterin. L-Serine + 5,6,7,8-Tetrahydromethanopterin <=> 5,10-Methylenetetrahydromethanopterin + Glycine + H2O (R09099, EC 2.1.2.1). Catalysed by glycine hydroxymethyltransferase: glyA.
* 2-Phospho-D-glycerate <=> 3-Phospho-D-glycerate (R01518, EC 5.4.2.11). Catalysed by 2,3-bisphosphoglycerate-dependent phosphoglycerate mutase: P8192_03525.
* Formate => CO2. Formate + NAD+ <=> H+ + CO2 + NADH (R00519, EC 1.17.1.9). Catalysed by formate dehydrogenase major subunit: fdh (P8192_00455); formate dehydrogenase iron-sulfur subunit: P8192_00460.
* Formaldehyde => Formate. Formaldehyde + NAD+ + H2O <=> Formate + NADH + H+ (R00604, EC 1.2.1.46). Catalysed by glutathione-independent formaldehyde dehydrogenase: fdhA (P8192_05080).
* S-(Hydroxymethyl)glutathione => S-Formylglutathione. S-(Hydroxymethyl)glutathione + NAD+ <=> S-Formylglutathione + NADH + H+ (R06983, EC 1.1.1.284). Catalysed by S-(hydroxymethyl)glutathione dehydrogenase / alcohol dehydrogenase: P8192_03690.

This pathway is Methane metabolism - Citricoccus muralis.
KEGG pathway cmua00680
Class: Metabolism > Energy metabolism

Methane is metabolized principally by methanotrophs and methanogens in the global carbon cycle. Methanotrophs consume methane as the only source of carbon, while methanogens produce methane as a metabolic byproduct. Methylotrophs, which are microorganisms that can obtain energy for growth by oxidizing one-carbon compounds, such as methanol and methane, are situated between methanotrophs and methanogens. Methanogens can obtain energy for growth by converting a limited number of substrates to methane under anaerobic conditions. Three types of methanogenic pathways are known: CO2 to methane, methanol to methane, and acetate to methane. Methanogens use 2-mercaptoethanesulfonate (CoM; coenzyme M) as the terminal methyl carrier in methanogenesis and have four enzymes for CoM biosynthesis. Coenzyme B-Coenzyme M heterodisulfide reductase (Hdr), requiring for the final reaction steps of methanogenic pathway, is divided into two types: cytoplasmic HdrABC in most methanogens and membrane-bound HdrED in Methanosarcina species. In methanotrophs and methyltrophs methane is oxidized to form formaldehyde, which is at the diverging point for further oxidation to CO2 for energy source and assimilation for biosynthesis. There are three pathways that convert formaldehyde to C2 or C3 compounds: serine pathway, ribulose monophosphate pathway, and xylulose monophosphate pathway. The first two pathways are found in prokaryotes and the third is found in yeast. As a special case of methylotrophs, various amines can be used as carbon sources in trimethylamine metabolism.
